Peptidoglycan recycling in Candidatus Erwinia dacicola

Class: Cell wall biogenesis. Proteins placed by automatic annotation (unreviewed entries).

Member: UDP-N-acetylmuramate L-alanyl-gamma-D-glutamyl-meso-2,6-diaminoheptanedioate ligase (EC 6.3.2.45). Genes: mpl (ACZ87_02058, A0A1E7YZM3)
  UDP-N-acetyl-alpha-D-muramate + L-alanyl-gamma-D-glutamyl-meso-2,6-diaminopimelate + ATP = UDP-N-acetyl-alpha-D-muramoyl-L-alanyl-gamma-D-glutamyl-meso-2,6-diaminopimelate + ADP + phosphate + H(+) [RHEA:29563]
